Organism: Pisum sativum
Source: MapMan bin assignment (PLAZA 5.0)

Genes assigned to this bin (1):
- Psat2g023680

MapMan bin: Cell cycle organisation > mitosis and meiosis > sister chromatid separation > cohesin regulator complex > component SMC3/TTN7
Identifier: 13.3.4.1.2
Parent bin: Cell cycle organisation > mitosis and meiosis > sister chromatid separation > cohesin regulator complex
